# Butanoate metabolism - Francisella hispaniensis 3523
KEGG pathway fcn00650
Organism: Francisella hispaniensis 3523 (Prokaryotes > Bacteria > other Gammaproteobacteria > Francisella)
The steps and any description are KEGG's general ones. This genome's genes are matched to them by orthology.
Class: Metabolism > Carbohydrate metabolism

## GABA (gamma-Aminobutyrate) shunt (module M00027, partly present)
1. L-Glutamate => 4-Aminobutanoate. L-Glutamate <=> 4-Aminobutanoate + CO2 (R00261, EC 4.1.1.15). Catalysed by glutamate decarboxylase: FN3523_1773.
2. 4-Aminobutanoate <=> Succinate semialdehyde. Reaction R01648 or R10178. No gene is listed for this step.
3. Succinate semialdehyde => Succinate. Succinate semialdehyde + NAD+ + H2O <=> Succinate + NADH + H+ (R00713, EC 1.2.1.16). Catalysed by succinate-semialdehyde dehydrogenase / glutarate-semialdehyde dehydrogenase: FN3523_0112. Alternatively: Succinate semialdehyde + NADP+ + H2O <=> Succinate + NADPH + H+ (R00714, EC 1.2.1.16, 1.2.1.79). Catalysed by succinate-semialdehyde dehydrogenase / glutarate-semialdehyde dehydrogenase: FN3523_0112.

## Further reactions
  Acetoacetate <=> (R)-3-Hydroxybutanoate. (R)-3-Hydroxybutanoate + NAD+ <=> Acetoacetate + NADH + H+ (R01361, EC 1.1.1.30). Catalysed by 3-hydroxybutyrate dehydrogenase: FN3523_0978.
  Acetoacetate => Acetone. Acetoacetate <=> Acetone + CO2 (R01366, EC 4.1.1.4). Catalysed by acetoacetate decarboxylase: FN3523_0977.
  Succinate <=> Fumarate. Quinone + Succinate <=> Hydroquinone + Fumarate (R02164, EC 1.3.5.1). Catalysed by succinate dehydrogenase flavoprotein subunit: FN3523_1696; succinate dehydrogenase iron-sulfur subunit: FN3523_1695; succinate dehydrogenase cytochrome b subunit: FN3523_1698; succinate dehydrogenase membrane anchor subunit: FN3523_1697.
  Pyruvate => (S)-2-Acetolactate. (S)-2-Acetolactate + CO2 <=> 2 Pyruvate (R00226, EC 2.2.1.6). Catalysed by acetolactate synthase I/II/III large subunit: FN3523_0836; acetolactate synthase I/III small subunit: FN3523_0837.
  (S)-3-Hydroxybutanoyl-CoA <=> Acetoacetyl-CoA. (S)-3-Hydroxybutanoyl-CoA + NAD+ <=> Acetoacetyl-CoA + NADH + H+ (R01975, EC 1.1.1.35). Catalysed by 3-hydroxyacyl-CoA dehydrogenase: FN3523_1504.
